# Glycine, serine and threonine metabolism - Thermodesulfobacterium geofontis
KEGG pathway top00260
Organism: Thermodesulfobacterium geofontis (Prokaryotes > Bacteria > Thermodesulfobacteriota > Thermodesulfobacterium)
Genes are placed on KEGG's reference pathway by orthology. The organism may not use every step.
Class: Metabolism > Amino acid metabolism

[Threonine biosynthesis, aspartate => homoserine => threonine (module M00018, partly present)]
1. L-Aspartate => 4-Phospho-L-aspartate. ATP + L-Aspartate <=> ADP + 4-Phospho-L-aspartate (R00480, EC 2.7.2.4). Catalysed by aspartate kinase: TOPB45_0724.
2. 4-Phospho-L-aspartate => L-Aspartate 4-semialdehyde. L-Aspartate 4-semialdehyde + Orthophosphate + NADP+ <=> 4-Phospho-L-aspartate + NADPH + H+ (R02291, EC 1.2.1.11). Catalysed by aspartate-semialdehyde dehydrogenase: TOPB45_1152.
3. L-Aspartate 4-semialdehyde <=> L-Homoserine. L-Homoserine + NAD+ <=> L-Aspartate 4-semialdehyde + NADH + H+ (R01773, EC 1.1.1.3). Catalysed by homoserine dehydrogenase: TOPB45_0986. Alternatively: L-Homoserine + NADP+ <=> L-Aspartate 4-semialdehyde + NADPH + H+ (R01775, EC 1.1.1.3). Catalysed by homoserine dehydrogenase: TOPB45_0986.
4. L-Homoserine => O-Phospho-L-homoserine. Reaction R01771. No gene is listed for this step.
5. O-Phospho-L-homoserine => L-Threonine. O-Phospho-L-homoserine + H2O <=> L-Threonine + Orthophosphate (R01466, EC 4.2.3.1). Catalysed by threonine synthase: TOPB45_1556.

[Further reactions]
Glycine <=> L-Serine. 5,10-Methylenetetrahydrofolate + Glycine + H2O <=> Tetrahydrofolate + L-Serine (R00945, EC 2.1.2.1). Catalysed by glycine hydroxymethyltransferase: TOPB45_0743.
3-Phospho-D-glycerate <=> 3-Phosphonooxypyruvate. 3-Phospho-D-glycerate + NAD+ <=> 3-Phosphonooxypyruvate + NADH + H+ (R01513, EC 1.1.1.95). Catalysed by D-3-phosphoglycerate dehydrogenase / 2-oxoglutarate reductase: TOPB45_0023.
L-Serine => Phosphatidylserine. CDP-diacylglycerol + L-Serine <=> CMP + Phosphatidylserine (R01800, EC 2.7.8.8). Catalysed by CDP-diacylglycerol---serine O-phosphatidyltransferase: TOPB45_1170.
L-Serine => L-Tryptophan. L-Serine + Indoleglycerol phosphate <=> L-Tryptophan + D-Glyceraldehyde 3-phosphate + H2O (R02722, EC 4.2.1.20). Catalysed by tryptophan synthase alpha chain: TOPB45_0450; tryptophan synthase beta chain: TOPB45_0449; tryptophan synthase beta chain: TOPB45_1251.
2-Phospho-D-glycerate <=> 3-Phospho-D-glycerate (R01518, EC 5.4.2.12). Catalysed by 2,3-bisphosphoglycerate-independent phosphoglycerate mutase: TOPB45_0850, TOPB45_1613.

[Other genes on the map]
TOPB45_0675: Glycine cleavage system H protein [K02437]
